# Insect hormone biosynthesis - Temnothorax americanus
KEGG pathway tame00981
Organism: Temnothorax americanus (Eukaryotes > Animals > Insects > Hymenoptera)
The steps and any description are KEGG's general ones. This genome's genes are matched to them by orthology.
Only part of this genome's gene assignments is listed here.
Class: Metabolism > Metabolism of terpenoids and polyketides

Molting hormone biosynthesis, insects, 2,22,25-trideoxyecdysone => ecdysone => 20-hydroxyecdysone (module M01013, partly present)
(1) 2,22,25-Trideoxyecdysone <=> 2,22-Dideoxyecdysone (R08133, EC 1.14.-.-). Catalysed by ecdysteroid 25-hydroxylase: Phtm (143902363).
(2) 2,22-Dideoxyecdysone => 2-Deoxyecdysone. 2,22-Dideoxyecdysone + Oxygen + 2 Reduced adrenal ferredoxin + 2 H+ <=> 2-Deoxyecdysone + 2 Oxidized adrenal ferredoxin + H2O (R08134, EC 1.14.15.44). Catalysed by 3-dehydro-2,22-dideoxyecdysone 22-hydroxylase: Dib (143894442).
(3) 2-Deoxyecdysone => Ecdysone. Reaction R08135.
(4) Ecdysone => 20-Hydroxyecdysone. Ecdysone + Reduced acceptor + Oxygen <=> 20-Hydroxyecdysone + Acceptor + H2O (R02374, EC 1.14.99.22). Catalysed by ecdysone 20-monooxygenase: Shd (143907564).

Further reactions
* trans,trans-Farnesyl diphosphate => (2E,6E)-Farnesol. trans,trans-Farnesyl diphosphate + 2 H2O <=> (2E,6E)-Farnesol + 2 Orthophosphate (R08144, EC 3.1.3.-). Catalysed by farnesyl diphosphate phosphatase: 143896951.
* (2E,6E)-Farnesol => 2-trans,6-trans-Farnesal. (2E,6E)-Farnesol + NADP+ <=> 2-trans,6-trans-Farnesal + NADPH + H+ (R03264, EC 1.1.1.216). Catalysed by NADP+-dependent farnesol dehydrogenase: 143894083.
* 2-trans,6-trans-Farnesal => Farnesoic acid. 2-trans,6-trans-Farnesal + NAD+ + H2O <=> Farnesoic acid + NADH + H+ (R08146, EC 1.2.1.3). Catalysed by aldehyde dehydrogenase (NAD+): Aldh (143896152), 143908194.
* 20-Hydroxyecdysone <=> 20,26-Dihydroxyecdysone (R08143, EC 1.14.-.-). Catalysed by 26-hydroxylase: Cyp18a1 (143902447).
* Cholesterol => 7-Dehydrocholesterol. Cholesterol + Oxygen + NADH + H+ <=> 7-Dehydrocholesterol + NAD+ + 2 H2O (R11007, EC 1.14.19.21). Catalysed by cholesterol 7-desaturase: Nvd (143907898).
* 14alpha-Hydroxy-5beta-cholest-7-ene-3,6-dione <=> 2,22-Dideoxy-3-dehydroecdysone (R08136, EC 1.14.-.-). Catalysed by ecdysteroid 25-hydroxylase: Phtm.
* 2,22-Dideoxy-3-dehydroecdysone => 3-Dehydro-2-deoxyecdysone. 2,22-Dideoxy-3-dehydroecdysone + Oxygen + 2 Reduced adrenal ferredoxin + 2 H+ <=> 3-Dehydro-2-deoxyecdysone + 2 Oxidized adrenal ferredoxin + H2O (R08138, EC 1.14.15.44). Catalysed by 3-dehydro-2,22-dideoxyecdysone 22-hydroxylase: Dib.
* Cholesterol => 7-Dehydrocholesterol. Cholesterol + Oxygen + NADPH + H+ <=> 7-Dehydrocholesterol + NADP+ + 2 H2O (R11008, EC 1.14.19.21). Catalysed by cholesterol 7-desaturase: Nvd.

Modules complete in this genome
* Juvenile hormone biosynthesis, insects, farnesyl-PP => juvenile hormone III (M01047)
